Valine, leucine and isoleucine degradation in Pedobacter luteus DSM 22385
Subsystem of EMBL GEMs Pedobacter luteus DSM 22385, a genome-scale metabolic model of Pedobacter luteus DSM 22385. It holds 4 reactions and 2 genes.
The model file names no subsystems; reactions are grouped by the subsystem or pathway that their identifiers have in BiGG, VMH, KEGG or MetaCyc, so a group may be only a fragment of its pathway.

- H2O + 2-Methylprop-2-enoyl-CoA => (S)-3-Hydroxyisobutyryl-CoA in the cytosol. 3-hydroxyacyl-CoA dehydratase (3-hydroxyisobutyryl-CoA) (mitochondria) (EC 4.2.1.17), no gene assigned.
- H2O + Trans-2-Methylbut-2-enoyl-CoA <=> (S)-3-Hydroxy-2-methylbutyryl-CoA in the cytosol. 2 Methylprop 2 enoyl CoA  2 Methylbut 2 enoyl CoA (EC 4.2.1.17), no gene assigned.
- Nicotinamide adenine dinucleotide + (S)-3-Hydroxy-2-methylbutyryl-CoA <=> H+ + Nicotinamide adenine dinucleotide - reduced + 2-Methyl-3-acetoacetyl-CoA in the cytosol. 3 hydroxyacyl CoA dehydrogenase  2 Methylacetoacetyl CoA (EC 1.1.1.35), encoded by WP_079703480.1.
- Coenzyme A + 2-Methyl-3-acetoacetyl-CoA => Acetyl-CoA + Propanoyl-CoA in the cytosol. 2-Methylacetyl-CoA thiolase (EC 2.3.1.9), encoded by WP_079703481.1.

Genes: WP_079703480.1, WP_079703481.1